Pathway: Nucleotide excision repair - Gluconacetobacter diazotrophicus PA1 5 (Brazil)
KEGG pathway gdi03420
Organism: Gluconacetobacter diazotrophicus PA1 5 (Brazil) (Prokaryotes > Bacteria > Alphaproteobacteria > Gluconacetobacter)
Projected from a reference pathway through KEGG orthologs, so not all of it need apply to this organism.
Class: Genetic Information Processing > Replication and repair

[Genes]
* mfd (GDI1886): putatve transcription-repair coupling factor [K03723; EC 5.6.2.4]
* uvrA (GDI2321): putative UvrABC system protein A [K03701]
* uvrB (GDI2106): putative UvrABC system protein B [K03702]
* uvrC (GDI1818): putative UvrABC system protein C (Protein uvrC) (Excinuclease ABC subunit C) [K03703]
* uvrD (GDI1988): putative DNA helicase II [K03657; EC 5.6.2.4]
* uvrD (GDI2889): putative DNA helicase II [K03657; EC 5.6.2.4]
* polA (GDI3537): putative DNA polymerase I [K02335; EC 2.7.7.7]
* ligA (GDI3200): putative DNA ligase [K01972; EC 6.5.1.2]
